Pyruvate fermentation to lactate in Gordonibacter urolithinfaciens

Class: Fermentation. Proteins placed by automatic annotation (unreviewed entries).

Sub-pathway: (S)-lactate from pyruvate
Step 1 of 1: L-lactate dehydrogenase (EC 1.1.1.27). Genes: ldh (GO738_07665, A0A6N8IK97)
  (S)-lactate + NAD(+) = pyruvate + NADH + H(+) [RHEA:23444]
